Organism: Tripterygium wilfordii
Source: MapMan bin assignment (PLAZA 5.0)

Genes assigned to this bin (3):
- TWI75G0194
- TWI77G0963
- TWI79G0289

MapMan bin: Clade-specific metabolism > Brassicaceae > glucosinolate degradation > nitrilase
Identifier: 30.1.2.5
Parent bin: Clade-specific metabolism > Brassicaceae > glucosinolate degradation
